Trehalose biosynthesis in Corynebacterium phoceense

Class: Glycan biosynthesis. Proteins placed by automatic annotation (unreviewed entries).

Member: trehalose-phosphatase (EC 3.1.3.12). Genes: otsB (EJK80_02360, A0A540R9M5)
  alpha,alpha-trehalose 6-phosphate + H2O = alpha,alpha-trehalose + phosphate [RHEA:23420]
